Biosynthesis of unsaturated fatty acids - Mangrovimonas sp. YM274
KEGG pathway mang01040
Organism: Mangrovimonas sp. YM274 (Prokaryotes > Bacteria > Bacteroidota > Mangrovimonas)
The steps and any description are KEGG's general ones. This genome's genes are matched to them by orthology.
Class: Metabolism > Lipid metabolism

Reactions:
Palmitoyl-CoA => Hexadecanoic acid. Palmitoyl-CoA + H2O <=> CoA + Hexadecanoic acid (R01274, EC 3.1.2.20). Catalysed by acyl-CoA thioesterase II: RBH95_15495.
Octadecanoyl-[acyl-carrier protein] => Oleoyl-[acyl-carrier protein]. Octadecanoyl-[acyl-carrier protein] + 2 Reduced ferredoxin + Oxygen + 2 H+ <=> Oleoyl-[acyl-carrier protein] + 2 Oxidized ferredoxin + 2 H2O (R03370, EC 1.14.19.2). Catalysed by acyl-[acyl-carrier protein] desaturase: RBH95_00405.
